Organism: Pseudaestuariivita atlantica. Proteins placed by automatic annotation (unreviewed entries).

Member: molybdopterin synthase (EC 2.8.1.12). Genes: ATO11_04520 (A0A0L1JSA7)
  2 [molybdopterin-synthase sulfur-carrier protein]-C-terminal-Gly-aminoethanethioate + cyclic pyranopterin phosphate + H2O = molybdopterin + 2 [molybdopterin-synthase sulfur-carrier protein]-C-terminal Gly-Gly + 2 H(+) [RHEA:26333]
Member: molybdopterin molybdotransferase (EC 2.10.1.1). Genes: ATO11_13690 (A0A0L1JMK2), ATO11_07560 (A0A0L1JQV2)
  adenylyl-molybdopterin + molybdate = Mo-molybdopterin + AMP + H(+) [RHEA:35047]
Member: GTP 3',8-cyclase (EC 4.1.99.22). Genes: moaA (ATO11_06790, A0A0L1JRG6)
  GTP + AH2 + S-adenosyl-L-methionine = (8S)-3',8-cyclo-7,8-dihydroguanosine 5'-triphosphate + 5'-deoxyadenosine + L-methionine + A + H(+) [RHEA:49576]
Member: cyclic pyranopterin monophosphate synthase (EC 4.6.1.17). Genes: moaC (ATO11_13685, A0A0L1JN15)
  (8S)-3',8-cyclo-7,8-dihydroguanosine 5'-triphosphate = cyclic pyranopterin phosphate + diphosphate [RHEA:49580]
Other members. Genes: ATO11_17410 (A0A0L1JKY6), ATO11_16315 (A0A0L1JMF0)

Pathway: molybdopterin biosynthesis (cofactor biosynthesis) in Pseudaestuariivita atlantica.
